Organism: Antarctobacter aquimaris. Proteins placed by automatic annotation (unreviewed entries).

Sub-pathway: L-glutamate from L-proline
Step 2 of 2: L-glutamate gamma-semialdehyde dehydrogenase (EC 1.2.1.88); proline dehydrogenase (EC 1.5.5.2). Genes: putA_1 (MAA8898_01664, A0A238K859), putA_2 (MAA8898_02928, A0A238KP05)
  L-glutamate 5-semialdehyde + NAD(+) + H2O = L-glutamate + NADH + 2 H(+) [RHEA:30235]
  L-proline + a quinone = (S)-1-pyrroline-5-carboxylate + a quinol + H(+) [RHEA:23784]

Pathway: L-proline degradation into L-glutamate (amino-acid degradation) in Antarctobacter aquimaris.
